Organism: Acinetobacter pragensis. Proteins placed by automatic annotation (unreviewed entries).

Sub-pathway: glutathione from L-cysteine and L-glutamate
Step 1 of 2: glutamate--cysteine ligase (EC 6.3.2.2). Genes: gshA (AZH43_10850, A0A151Y2N8)
  L-cysteine + L-glutamate + ATP = gamma-L-glutamyl-L-cysteine + ADP + phosphate + H(+) [RHEA:13285]
Step 2 of 2: glutathione synthase (EC 6.3.2.3). Genes: gshB (AZH43_10965, A0A151Y2P7)
  gamma-L-glutamyl-L-cysteine + glycine + ATP = glutathione + ADP + phosphate + H(+) [RHEA:13557]

Pathway: glutathione biosynthesis (sulfur metabolism) in Acinetobacter pragensis.
